A KEGG organism pathway
Organism: Methylobacter sp. S3L5C (Prokaryotes > Bacteria > other Gammaproteobacteria > Methylobacter)
Genes are placed on KEGG's reference pathway by orthology. The organism may not use every step.

## Reaction sequence 1
(1) Phosphoenolpyruvate + D-Erythrose 4-phosphate => 2-Dehydro-3-deoxy-D-arabino-heptonate 7-phosphate. Phosphoenolpyruvate + D-Erythrose 4-phosphate + H2O <=> 2-Dehydro-3-deoxy-D-arabino-heptonate 7-phosphate + Orthophosphate (R01826, EC 2.5.1.54). Catalysed by 3-deoxy-7-phosphoheptulonate synthase: aroG (KKZ03_03980).
(2) 2-Dehydro-3-deoxy-D-arabino-heptonate 7-phosphate => 3-Dehydroquinate. 2-Dehydro-3-deoxy-D-arabino-heptonate 7-phosphate <=> 3-Dehydroquinate + Orthophosphate (R03083, EC 4.2.3.4). Catalysed by 3-dehydroquinate synthase: aroB (KKZ03_14915).
(3) 3-Dehydroquinate <=> 3-Dehydroshikimate. 3-Dehydroquinate <=> 3-Dehydroshikimate + H2O (R03084, EC 4.2.1.10). Catalysed by 3-dehydroquinate dehydratase II: aroQ (KKZ03_01660).
(4) 3-Dehydroshikimate <=> Shikimate. Shikimate + NADP+ <=> 3-Dehydroshikimate + NADPH + H+ (R02413, EC 1.1.1.25). Catalysed by shikimate dehydrogenase: aroE (KKZ03_06840).
(5) Shikimate => Shikimate 3-phosphate. ATP + Shikimate <=> ADP + Shikimate 3-phosphate (R02412, EC 2.7.1.71). Catalysed by shikimate kinase: aroK (KKZ03_14910).
(6) Shikimate 3-phosphate <=> 5-O-(1-Carboxyvinyl)-3-phosphoshikimate. Phosphoenolpyruvate + Shikimate 3-phosphate <=> Orthophosphate + 5-O-(1-Carboxyvinyl)-3-phosphoshikimate (R03460, EC 2.5.1.19). Catalysed by cyclohexadieny/prephenate dehydrogenase / 3-phosphoshikimate 1-carboxyvinyltransferase: KKZ03_11170.
(7) 5-O-(1-Carboxyvinyl)-3-phosphoshikimate => Chorismate. 5-O-(1-Carboxyvinyl)-3-phosphoshikimate <=> Chorismate + Orthophosphate (R01714, EC 4.2.3.5). Catalysed by chorismate synthase: aroC (KKZ03_17385).

## Reaction sequence 2
(1) Chorismate => Anthranilate. Chorismate + Ammonia <=> Anthranilate + Pyruvate + H2O (R00985, EC 4.1.3.27). Catalysed by anthranilate synthase component I: KKZ03_05535; anthranilate synthase component II: KKZ03_05540. Alternatively: Chorismate + L-Glutamine <=> Anthranilate + Pyruvate + L-Glutamate (R00986, EC 4.1.3.27). Catalysed by anthranilate synthase component I: KKZ03_05535; anthranilate synthase component II: KKZ03_05540.
(2) Anthranilate <=> N-(5-Phospho-D-ribosyl)anthranilate. N-(5-Phospho-D-ribosyl)anthranilate + Diphosphate <=> Anthranilate + 5-Phospho-alpha-D-ribose 1-diphosphate (R01073, EC 2.4.2.18). Catalysed by anthranilate phosphoribosyltransferase: trpD (KKZ03_05550).
(3) N-(5-Phospho-D-ribosyl)anthranilate <=> 1-(2-Carboxyphenylamino)-1-deoxy-D-ribulose 5-phosphate (R03509, EC 5.3.1.24). Catalysed by phosphoribosylanthranilate isomerase: KKZ03_00315.
(4) 1-(2-Carboxyphenylamino)-1-deoxy-D-ribulose 5-phosphate <=> Indoleglycerol phosphate. 1-(2-Carboxyphenylamino)-1-deoxy-D-ribulose 5-phosphate <=> Indoleglycerol phosphate + CO2 + H2O (R03508, EC 4.1.1.48). Catalysed by indole-3-glycerol phosphate synthase: trpC (KKZ03_05555).
(5) Indoleglycerol phosphate <=> L-Tryptophan. L-Serine + Indoleglycerol phosphate <=> L-Tryptophan + D-Glyceraldehyde 3-phosphate + H2O (R02722, EC 4.2.1.20). Catalysed by tryptophan synthase alpha chain: trpA (KKZ03_00325); tryptophan synthase beta chain: trpB (KKZ03_00320).

## Reaction sequence 3 (genes listed for only part of it)
(1) Chorismate <=> Prephenate (R01715, EC 5.4.99.5). Catalysed by chorismate mutase / prephenate dehydratase: pheA (KKZ03_11160).
(2) Prephenate => L-Arogenate. Reaction R01731. No gene is listed for this step.
(3) L-Arogenate => L-Tyrosine. L-Arogenate + NAD+ <=> L-Tyrosine + CO2 + NADH + H+ (R00732, EC 1.3.1.43). Catalysed by cyclohexadieny/prephenate dehydrogenase / 3-phosphoshikimate 1-carboxyvinyltransferase: KKZ03_11170.

## Further reactions
Prephenate => Phenylpyruvate. Prephenate <=> Phenylpyruvate + H2O + CO2 (R01373, EC 4.2.1.51). Catalysed by chorismate mutase / prephenate dehydratase: pheA.
Phenylpyruvate <=> L-Phenylalanine. L-Phenylalanine + 2-Oxoglutarate <=> Phenylpyruvate + L-Glutamate (R00694, EC 2.6.1.1, 2.6.1.9). Catalysed by aspartate aminotransferase: KKZ03_16805; histidinol-phosphate aminotransferase: KKZ03_07885, KKZ03_11165.
Prephenate <=> 3-(4-Hydroxyphenyl)pyruvate. Prephenate + NAD+ <=> 3-(4-Hydroxyphenyl)pyruvate + CO2 + NADH + H+ (R01728, EC 1.3.1.12). Catalysed by cyclohexadieny/prephenate dehydrogenase / 3-phosphoshikimate 1-carboxyvinyltransferase: KKZ03_11170.
3-(4-Hydroxyphenyl)pyruvate <=> L-Tyrosine. L-Tyrosine + 2-Oxoglutarate <=> 3-(4-Hydroxyphenyl)pyruvate + L-Glutamate (R00734, EC 2.6.1.1, 2.6.1.9). Catalysed by aspartate aminotransferase: KKZ03_16805; histidinol-phosphate aminotransferase: KKZ03_07885, KKZ03_11165.
L-Arogenate => L-Phenylalanine. L-Arogenate <=> L-Phenylalanine + H2O + CO2 (R00691, EC 4.2.1.51). Catalysed by chorismate mutase / prephenate dehydratase: pheA.
Indoleglycerol phosphate <=> Indole. Indoleglycerol phosphate <=> Indole + D-Glyceraldehyde 3-phosphate (R02340, EC 4.2.1.20). Catalysed by tryptophan synthase alpha chain: trpA; tryptophan synthase beta chain: trpB.
Indole => L-Tryptophan. L-Serine + Indole <=> L-Tryptophan + H2O (R00674, EC 4.2.1.20). Catalysed by tryptophan synthase alpha chain: trpA; tryptophan synthase beta chain: trpB.

Name of this pathway: Phenylalanine, tyrosine and tryptophan biosynthesis - Methylobacter sp. S3L5C
KEGG pathway mesl00400
Class: Metabolism > Amino acid metabolism

## Modules complete in this genome
Shikimate pathway, phosphoenolpyruvate + erythrose-4P => chorismate (M00022)
Tryptophan biosynthesis, chorismate => tryptophan (M00023)
